Glycogen metabolism in Geospiza fortis

Class: Glycan biosynthesis. Proteins placed by automatic annotation (unreviewed entries).

Other members. Genes: PHKA2 (A0A6I9HP06), PHKB (A0A6I9HQA4), PHKA1 (A0A8N5EWK5)
